Organism: Chenopodium quinoa
Source: MapMan bin assignment (MapMan store resource 546)

Genes assigned to this bin (2):
- aur62028169-ra
- aur62005901-ra

MapMan bin: Protein homeostasis > ubiquitin-proteasome system > membrane-associated protein degradation > ER-associated protein degradation (ERAD) > HRD1 E3 ubiquitin ligase complex > E3 ubiquitin ligase component HRD1
Identifier: 19.2.4.2.1.1
Parent bin: Protein homeostasis > ubiquitin-proteasome system > membrane-associated protein degradation > ER-associated protein degradation (ERAD) > HRD1 E3 ubiquitin ligase complex
